A KEGG organism pathway
Organism: Prauserella marina (Prokaryotes > Bacteria > Actinomycetota > Prauserella)
Genes are placed on KEGG's reference pathway by orthology. The organism may not use every step.

Interactions and regulation (reference wiring, genes placed by orthology)
BAY61_31575 [ptsI] activates BAY61_07515 [ptsH]/BAY61_20165 [ptsH] by phosphorylation.
BAY61_07515 [ptsH]/BAY61_20165 [ptsH] activates BAY61_20145 [crr] and the complex of BAY61_07525 [srlE] + BAY61_07530 [srlB] + BAY61_07520 [srlA] by phosphorylation.
BAY61_20145 [crr] is linked to D-Glucose 6-phosphate (relation type not given).
BAY61_20145 [crr] is linked to Maltose 6'-phosphate/D-Glucose 6-phosphate (relation type not given).
BAY61_20145 [crr] is linked to Arbutin 6-phosphate/Salicin 6-phosphate/6-Phospho-beta-D-glucosyl-(1,4)-D-glucose (relation type not given).
BAY61_20145 [crr] is linked to N-Acetylmuramic acid 6-phosphate (relation type not given).
BAY61_20145 [crr] is linked to alpha,alpha'-Trehalose 6-phosphate (relation type not given).
The complex of BAY61_07525 [srlE] + BAY61_07530 [srlB] + BAY61_07520 [srlA] is linked to Sorbitol 6-phosphate (relation type not given).
D-Glucose is linked to BAY61_20145 [crr] (relation type not given).
Maltose/D-Glucose is linked to BAY61_20145 [crr] (relation type not given).
Arbutin/Salicin/Cellobiose is linked to BAY61_20145 [crr] (relation type not given).
alpha,alpha-Trehalose is linked to BAY61_20145 [crr] (relation type not given).
N-Acetylmuramate is linked to BAY61_20145 [crr] (relation type not given).
D-Sorbitol is linked to the complex of BAY61_07525 [srlE] + BAY61_07530 [srlB] + BAY61_07520 [srlA] (relation type not given).

Genes
BAY61_31575: phosphoenolpyruvate--protein phosphotransferase [K08483; EC 2.7.3.9]
BAY61_07515: dihydroxyacetone kinase [K02784]
BAY61_20165: dihydroxyacetone kinase [K02784]
BAY61_20145: PTS glucose transporter subunit IIA [K02777; EC 2.7.1.-]
BAY61_07530: PTS sorbitol transporter subunit IIA [K02781; EC 2.7.1.198]
BAY61_07525: PTS sorbitol transporter subunit IIB [K02782; EC 2.7.1.198]
BAY61_07520: PTS sorbitol transporter subunit IIC [K02783]

The pathway described above: Phosphotransferase system (PTS) - Prauserella marina
KEGG pathway pmad02060
Class: Environmental Information Processing > Membrane transport
